Pathway: Mycolic acid biosynthesis - Rossellomorea sedimentorum
KEGG pathway rsj00074
Organism: Rossellomorea sedimentorum (Prokaryotes > Bacteria > Bacilli > Rossellomorea)
The steps and any description are KEGG's general ones. This genome's genes are matched to them by orthology.
Only part of this genome's gene assignments is listed here.
Class: Metabolism > Lipid metabolism

Mycolic acids are alpha-alkyl, beta-hydroxy long-chain fatty acids, which are essential components of the cell walls of mycobacteria and related bacteria such as Nocardia and Rhodococcus. The structures of mycolic acids are composed of a meromycolic chain and an alpha-branch. Functional groups and carbon chain lengths vary depending on the genus, species and strain levels of bacteria. Corynebacteria also synthesize mycolic acids, called corynomycolic acids, which are shorter and less modified than mycobacterial mycolic acids. In mycobacteria, the biosynthetic pathway starts with de novo synthesis and elongation of fatty acids by FAS I and FAS II, respectively. FAS II products undergo further elongation, desaturation and modification to produce meromycolic acids, while carboxylation of very-long-chain acyl-CoA further elongated by FAS I yields carboxyacyl-CoA (alpha-branch). Mycolic beta-ketoester formed by condensation of the activated meromycolic chain and the carboxylated acyl chain, upon reduction, leads to the mature mycolate, TMM (trehalose monomycolate). Mycolyltransferase (Ag85) then catalyzes the transfer of a mycolate from TMM to the cell wall arabinogalactan and to other TMMs to form mAGP and TDM (trehalose dimycolate), respectively.

## Reactions
  Apo-[acyl-carrier protein] => Acyl-carrier protein. CoA + Apo-[acyl-carrier protein] <=> Adenosine 3',5'-bisphosphate + Acyl-carrier protein (R01625, EC 2.7.8.7). Catalysed by holo-[acyl-carrier protein] synthase: acpS (V1502_01350).
